Peptidoglycan biosynthesis in unclassified Lachnoclostridium (metagenomic species pangenome msp_1305)
Subsystem of Gut microbiome atlas model msp_1305, a genome-scale metabolic model of unclassified Lachnoclostridium (metagenomic species pangenome msp_1305). It holds 6 reactions.
The model file names no subsystems; reactions are grouped by the subsystem or pathway that their identifiers have in BiGG, VMH, KEGG or MetaCyc, so a group may be only a fragment of its pathway.

reaction | equation | compartment | EC | gene rule | PMID
Undecaprenyl-diphosphate phosphohydrolase | H2O + Bactoprenyl diphosphate -> Phosphate + H+ + Undecaprenylphosphate | cytosol | 3.6.1.27 | - | -
UDPMurAc(oyl-L-Ala-D-gamma-Glu-L-Lys-D-Ala-D-Ala):undecaprenyl- | Undecaprenylphosphate + UDPMurAc(oyl-L-Ala-D-gamma-Glu-L-Lys-D-Ala-D-Ala) <-> UMP + MurAc(oyl-L-Ala-D-gamma-Glu-L-Lys-D-Ala-D-Ala)-diphospho- undecaprenol | cytosol | 2.7.8.13 | - | -
UDPMurAc(oyl-L-Ala-D-gamma-Glu-L-Lys-D-Ala-D-Ala):undecaprenyl- | Undecaprenylphosphate + UDP-N-acetylmuramoyl-L-alanyl-D-glutamyl-6-carboxy-L-lysyl-D-alanyl- D-alanine <-> UMP + Undecaprenyl-diphospho-N-acetylmuramoyl-L-alanyl-D-glutamyl-meso-2-6-diaminopimeloyl-D-alanyl-D-alanine | cytosol | 2.7.8.13 | - | -
UDP-N-acetylglucosamine-N-acetylmuramyl-(pentapeptide)pyrophosphoryl-undecaprenol N-acetylglucosamine transferase | UDP-N-acetylglucosamine + Undecaprenyl-diphospho-N-acetylmuramoyl-L-alanyl-D-glutamyl-meso-2-6-diaminopimeloyl-D-alanyl-D-alanine <-> UDP + Undecaprenyl-diphospho-N-acetylmuramoyl--N-acetylglucosamine-L-ala-D-glu-meso-2-6-diaminopimeloyl-D-ala-D-ala | cytosol | 2.4.1.227 | - | -
UDP-N-acetylglucosamine-N-acetylmuramyl-(pentapeptide)pyrophosphoryl-undecaprenol N-acetylglucosamine transferase | UDP-N-acetylglucosamine + MurAc(oyl-L-Ala-D-gamma-Glu-L-Lys-D-Ala-D-Ala)-diphospho- undecaprenol <-> UDP + Undecaprenyl-diphospho-N-acetylmuramoyl-(N-acetylglucosamine)-L-alanyl-gamma-D-glutamyl-L-lysyl-D-alanyl-D-alanine | cytosol | 2.4.1.227 | - | -
Undecaprenyl-diphospho-N-acetylmuramoyl-(N-acetylglucosamine)- | ATP + NH3 + Undecaprenyl-diphospho-N-acetylmuramoyl-(N-acetylglucosamine)-L-alanyl-gamma-D-glutamyl-L-lysyl-D-alanyl-D-alanine -> ADP + Phosphate + H+ + Undecaprenyl-diphospho-N-acetylmuramoyl-(N-acetylglucosamine)-L-alanyl-D-isoglutaminyl-L-lysyl-D-alanyl-D-alanine | cytosol | 6.3.1.2 | - | -